Organism: Streptococcus suis BM407. Proteins placed by automatic annotation (unreviewed entries).

Member: N-acetylmuramic acid 6-phosphate etherase (EC 4.2.1.126). Genes: murQ (SSUBM407_1796, A0A0H3N6E5)
  N-acetyl-D-muramate 6-phosphate + H2O = N-acetyl-D-glucosamine 6-phosphate + (R)-lactate [RHEA:26410]

Pathway: N-acetylmuramate degradation (amino-sugar metabolism) in Streptococcus suis BM407.
